Organism: Daucus carota
Source: MapMan bin assignment (PLAZA 5.0)

Genes assigned to this bin (1):
- DCAR_011589

MapMan bin: Protein modification > cysteine disulfide formation > chloroplast > thiol-disulfide oxidoreductase (LTO1)
Identifier: 18.12.2.1
Parent bin: Protein modification > cysteine disulfide formation > chloroplast
